Glycolysis in Psychrosphaera aestuarii PSC101

Genome GCF_017948405.1 (Gammaproteobacteria); 10 of 18 orthologous groups present.

- Glk, Glucokinase (COG0837; EC 2.7.1.2): J9318_RS08965 (WP_210559603.1, 317 aa)
- Pgi, Glucose-6-phosphate isomerase (COG0166; EC 5.3.1.9): J9318_RS04450 (WP_210561644.1, 547 aa)
- RbsK, 6-phosphofructokinase, ribokinase family (COG0524; EC 2.7.1.11): J9318_RS03560 (WP_210561247.1, 433 aa), J9318_RS06515 (WP_210562230.1, 316 aa)
- Fba, Fructose bisphosphate aldolase, class II (COG0191; EC 4.1.2.13): J9318_RS06040 (WP_210562153.1, 344 aa)
- TpiA, Triosephosphate isomerase (COG0149; EC 5.3.1.1): J9318_RS11600 (WP_210560078.1, 245 aa)
- GapA, Glyceraldehyde-3-phosphate dehydrogenase (COG0057; EC 1.2.1.12): J9318_RS06020 (WP_210562149.1, 345 aa), J9318_RS08900 (WP_210559591.1, 480 aa), J9318_RS08950 (WP_210559600.1, 337 aa), J9318_RS09705 (WP_210559731.1, 336 aa)
- Pgk, 3-phosphoglycerate kinase (COG0126; EC 2.7.2.3): J9318_RS06025 (WP_210562150.1, 387 aa)
- GpmI, Phosphoglycerate mutase, BPG-independent (COG0696; EC 5.4.2.12): J9318_RS13380 (WP_210560378.1, 509 aa)
- Eno, Enolase (COG0148; EC 4.2.1.11): J9318_RS13000 (WP_210560311.1, 430 aa)
- PykF, Pyruvate kinase (COG0469; EC 2.7.1.40): J9318_RS08990 (WP_210559607.1, 478 aa)
Not found in this genome: Hxk (COG5026), OxdD (COG2140), PfkA (COG0205), Pfk2 (COG4809), Fba1 (COG3588), FbaB (COG1830), GpmA (COG0588), ApgM (COG3635)
